L-lysine degradation via saccharopine pathway in Dichelobacter nodosus VCS1703A

Class: Amino-acid degradation. Proteins placed by automatic annotation (unreviewed entries).

Sub-pathway: glutaryl-CoA from L-lysine
Step 6 of 6: dihydrolipoyllysine-residue succinyltransferase (EC 2.3.1.61). Genes: sucB (DNO_0331, A5EW59)
  N(6)-[(R)-dihydrolipoyl]-L-lysyl-[protein] + succinyl-CoA = N(6)-[(R)-S(8)-succinyldihydrolipoyl]-L-lysyl-[protein] + CoA [RHEA:15213]
